Organism: Brassica napus
Source: PlantRegMap
Method: promoter motif matches that lie in conserved elements or pass the FunTFBS conservation filter

Targets with a functional binding site (FunTFBS) (184):
BnaAnng21350D, BnaA10g23510D, BnaC02g43080D, BnaAnng15140D, BnaC06g40560D, BnaA01g12670D, BnaC04g33700D, BnaC02g16150D, BnaA09g37750D, BnaA03g54860D, BnaA06g28010D, BNAA07G37590D, BnaA02g34070D, BnaC02g08460D, BnaC09g50090D, BnaA07g36920D, BnaC08g34160D, BnaA06g27810D, BnaA06g17550D, BnaC05g01510D, BnaA10g00810D, BnaC09g36400D, BnaC03g43250D, BnaA07g29170D, BnaC05g05310D,
BnaA07g07110D, BnaA02g18570D, BnaA05g34680D, BnaC03g59870D, BnaA08g18380D, BnaC08g40740D, BnaA04g06030D, BnaA08g29070D, BnaC02g22330D, BnaA06g07330D, BnaC04g24860D, BnaA04g07220D, BnaC08g23910D, BnaCnng37980D, BnaC05g03260D, BnaA03g24370D, BnaCnng38210D, BnaCnng63180D, BnaC04g31120D, BnaAnng33500D, BnaA09g09690D, BnaC01g03580D, BnaA09g07380D, BnaC09g14920D, BnaA02g36970D,
BNACNNG68830D, BnaC07g03060D, BnaC03g65180D, BnaA01g17300D, BnaA03g52140D, BNAC04G11100D, BnaC07g10810D, BnaA09g13390D, BnaC09g51690D, BnaA09g11540D, BnaC02g06440D, BnaC07g44250D, BNAA07G32290D, BnaA07g35630D, BnaC03g37870D, BnaA10g28130D, BnaC07g29610D, BnaAnng29230D, BnaC08g20330D, BnaC02g42930D, BnaA06g04010D, BnaA03g38480D, BnaC03g48030D, BnaA07g28630D, BnaA09g04460D,
BnaC05g30720D, BnaC05g26680D, BnaC07g22800D, BnaC03g21960D, BnaA10g06220D, BnaA03g18480D, BnaCnng51060D, BnaCnng15040D, BnaA10g01480D, BnaA08g06410D, BNACNNG32520D, BnaA02g14650D, BnaA01g32500D, BnaA02g04400D, BnaA01g10350D, BnaA02g25690D, BnaA06g35160D, BnaA08g11770D, BnaA07g04620D, BnaC06g36730D, BnaA06g36890D, BnaC06g30620D, BnaC06g08250D, BnaA03g50200D, BnaC02g40380D,
BnaC02g33490D, BnaA09g40790D, BnaA01g34360D, BnaA01g06950D, BnaA02g11760D, BnaC08g06930D, BnaA01g20190D, BnaA04g01910D, BnaC01g11690D, BNAA09G15460D, BnaA02g16520D, BnaC01g01060D, BnaA07g33210D, BnaC07g16470D, BnaC02g08920D, BnaC02g26400D, BnaA02g06600D, BnaC06g14920D, BnaC02g43940D, BnaC07g43880D, BnaA01g04350D, BnaAnng29460D, BnaA09g09680D, BnaA10g26620D, BnaA08g19630D,
BnaCnng45300D, BnaC05g04370D, BnaA04g02760D, BnaCnng14810D, BnaAnng23500D, BnaCnng65950D, BnaAnng04990D, BnaC04g55870D, BnaC09g07300D, BnaA06g23270D, BnaC01g15820D, BNAANNG36160D, BnaC09g48210D, BnaC03g51420D, BnaA05g02800D, BnaC02g41620D, BnaA04g11990D, BnaC01g05810D, BnaA01g13600D, BnaC02g15270D, BnaAnng22230D, BnaCnng35670D, BnaC06g37770D, BnaCnng18550D, BnaCnng38560D,
BnaA07g32600D, BnaA07g30700D, BnaC06g15300D, BnaAnng30540D, BnaC04g00620D, BnaCnng57870D, BnaA06g35960D, BnaAnng16490D, BnaA01g14730D, BnaAnng27550D, BnaC01g08360D, BnaC07g39230D, BnaC04g39930D, BnaA09g07700D, BnaC03g40700D, BnaC02g46770D, BnaC01g14310D, BnaA03g31620D, BnaA06g27430D, BnaCnng18680D, BnaC02g20610D, BnaA05g19600D, BnaC08g24690D, BnaCnng41180D, BnaA05g29000D,
BnaA01g10430D, BnaC05g03250D, BNAA02G23910D, BnaA09g33900D, BnaC06g36740D, BnaA05g10180D, BnaC08g31340D, BNAC05G20180D, BnaC07g11950D

Regulon: BnaA03g19180D targets
